Tyrosine metabolism in Pseudonocardia spinosispora DSM 44797
Subsystem of EMBL GEMs Pseudonocardia spinosispora DSM 44797, a genome-scale metabolic model of Pseudonocardia spinosispora DSM 44797. It holds 7 reactions and 9 genes.
The model file names no subsystems; reactions are grouped by the subsystem or pathway that their identifiers have in BiGG, VMH, KEGG or MetaCyc, so a group may be only a fragment of its pathway.

reaction | equation | compartment | EC | gene rule | PMID
34HPPOR: 4 Hydroxyphenylpyruvateoxygen oxidoreductase | 3-(4-Hydroxyphenyl)pyruvate + O2 => CO2 + Homogentisate | cytosol | 1.13.11.27 | WP_028935393.1 | -
HGNTOR: Homogentisateoxygen 1 2 oxidoreductase  decyclizing | O2 + Homogentisate => H+ + 4 Maleylacetoacetate | cytosol | 1.13.11.5 | WP_028937212.1 | -
MACACI: Maleylacetoacetate isomerase | 4 Maleylacetoacetate => 4 Fumarylacetoacetate | cytosol | 5.2.1.2 | - | -
FUMAC: Fumarylacetoacetase | H2O + 4 Fumarylacetoacetate => Acetoacetate + Fumarate + H+ | cytosol | 3.7.1.2 | WP_028933730.1 or WP_028937211.1 | -
5CM2HMUDI: 5 carboxymethyl 2 hydroxymuconate delta isomerase | 5-Carboxymethyl-2-hydroxymuconate => 5-Carboxy-2-oxohept-3-enedioate | cytosol | 5.3.3.10 | - | -
HHDDI: 2-hydroxyhepta-2,4-diene-1,7-dioate isomerase | 2-Hydroxyhepta-2-4-dienedioate <=> 2-Oxohept-3-ene-1,7-dioate | cytosol | - | WP_028932382.1 or WP_028935714.1 or WP_028937186.1 | -
OHEDH: 2-oxo-hept-3-ene-1,7-dioate hydratase | H2O + 2-Oxohept-3-ene-1,7-dioate => 2,4-Dihydroxyhept-2-enedioate | cytosol | 4.2.1.- | WP_028933288.1 or WP_028935721.1 | -

Genes: WP_028935393.1, WP_028933730.1, WP_028937211.1, WP_028937212.1, WP_028932382.1, WP_028935714.1, WP_028937186.1, WP_028933288.1, WP_028935721.1